Siroheme biosynthesis in Gordonibacter urolithinfaciens

Class: Porphyrin-containing compound metabolism. Proteins placed by automatic annotation (unreviewed entries).

Sub-pathway: sirohydrochlorin from precorrin-2
Step 1 of 1: precorrin-2 dehydrogenase (EC 1.3.1.76). Genes: GO738_01935 (A0A6N8IFW0)
  precorrin-2 + NAD(+) = sirohydrochlorin + NADH + 2 H(+) [RHEA:15613]
